Methylocystis_hirsuta (SergioBordel/ModelsMethanotrophs): Valine, leucine and isoleucine biosynthesis
Organism: Methylocystis hirsuta
10 reactions and 5 genes.
The model file names no subsystems; reactions are grouped by the subsystem or pathway that their identifiers have in BiGG, VMH, KEGG or MetaCyc, so a group may be only a fragment of its pathway.

- 2-Aceto-2-hydroxybutanoate <-> (R)-3-Hydroxy-3-methyl-2-oxopentanoate in the cytosol_0. (S)-2-Aceto-2-hydroxybutanoate:NADP+ oxidoreductase (isomerizing) (EC 1.1.1.86, 5.4.99.3), no gene assigned.
- NADP + 2,3-Dihydroxy-3-methylvalerate <-> NADPH + H+ + (R)-3-Hydroxy-3-methyl-2-oxopentanoate in the cytosol_0. 2 3 Dihydroxy 3 methylpentanoate NADP plus oxidoreductase isomerizing (EC 1.1.1.86), no gene assigned.
- Pyruvate + L-Valine <-> L-Alanine + 3-Methyl-2-oxobutanoate in the cytosol_0. L-Valine:pyruvate aminotransferase (EC 2.6.1.66), no gene assigned.
- H2O + Acetyl-CoA + 3-Methyl-2-oxobutanoate -> CoA + H+ + 2-Isopropylmalate in the cytosol_0. acetyl CoA 3 methyl 2 oxobutanoate C acetyltransferase thioester hydrolysing carboxymethyl forming (EC 2.3.3.13, 4.1.3.12), encoded by 369798.4.peg.194.
- 2-Isopropylmalate <-> H2O + 2-Isopropylmaleate in the cytosol_0. 2-Isopropylmalate hydro-lyase (EC 4.2.1.33), encoded by 369798.4.peg.2838 or 369798.4.peg.342.
- 3-Isopropylmalate <-> H2O + 2-Isopropylmaleate in the cytosol_0. 3-Isopropylmalate hydro-lyase (EC 4.2.1.33), encoded by 369798.4.peg.342 or 369798.4.peg.2838.
- NAD + 3-Isopropylmalate <-> NADH + H+ + 2-isopropyl-3-oxosuccinate in the cytosol_0. 3-Isopropylmalate:NAD+ oxidoreductase (EC 1.1.1.85), encoded by 369798.4.peg.776.
- H+ + 2-isopropyl-3-oxosuccinate -> CO2 + 4MOP in the cytosol_0. 2-Oxo-4-methyl-3-carboxypentanoate decarboxylation, encoded by 369798.4.peg.776.
- 2,3-Dihydroxy-3-methylvalerate -> H2O + 3MOP in the cytosol_0. 2 3 Dihydroxy 3 methylpentanoate hydro lyase (EC 4.2.1.9), encoded by 369798.4.peg.2583.
- NADH + CO2 + 2-Oxobutyrate <-> NAD + D-erythro-3-Methylmalate in the cytosol_0. 2R 3S 3 methylmalate NAD plus oxidoreductase (EC 1.1.1.85), no gene assigned.

Genes: 369798.4.peg.194, 369798.4.peg.342, 369798.4.peg.2838, 369798.4.peg.776, 369798.4.peg.2583